Organism: Fodinibius salinus. Proteins placed by automatic annotation (unreviewed entries).

Sub-pathway: 5-phospho-alpha-D-ribose 1-diphosphate from D-ribose 5-phosphate (route I)
Step 1 of 1: ribose-phosphate diphosphokinase (EC 2.7.6.1). Genes: prs (LX73_2515, A0A5D3YEC7)
  D-ribose 5-phosphate + ATP = 5-phospho-alpha-D-ribose 1-diphosphate + AMP + H(+) [RHEA:15609]

Not placed at a step:
Member: phosphopentomutase (EC 5.4.2.7). Genes: deoB (LX73_0866, A0A5D3YQG9)
  2-deoxy-alpha-D-ribose 1-phosphate = 2-deoxy-D-ribose 5-phosphate [RHEA:27658]
  alpha-D-ribose 1-phosphate = D-ribose 5-phosphate [RHEA:18793]

Pathway: 5-phospho-alpha-D-ribose 1-diphosphate biosynthesis (metabolic intermediate biosynthesis) in Fodinibius salinus.
